Ubiquinone and other terpenoid-quinone biosynthesis - Allobosea sp. Tri-49
KEGG pathway boi00130
Organism: Allobosea sp. Tri-49 (Prokaryotes > Bacteria > Alphaproteobacteria > Allobosea)
Derived from the reference map by orthology, which does not show that the pathway is active here.
Class: Metabolism > Metabolism of cofactors and vitamins

Ubiquinone (UQ), also called coenzyme Q, and plastoquinone (PQ) are electron carriers in oxidative phosphorylation and photosynthesis, respectively. The quinoid nucleus of ubiquinone is derived from the shikimate pathway; 4-hydroxybenzoate is directly formed from chorismate in bacteria, while it can be formed from either chorismate or tyrosine in yeast. The following biosynthesis of terpenoid moiety involves reactions of prenylation, decarboxylation, and three hydroxylations alternating with three methylations. The order of these reactions are somewhat different between bacteria and yeast. Phylloquinone (vitamin K1), menaquinone (vitamin K2), and tocopherol (vitamin E) are fat-soluble vitamins. Phylloquinone is a compound present in all photosynthetic plants serving as a cofactor for photosystem I-mediated electron transport. Menaquinone is an obligatory component of the electron-transfer pathway in bacteria.

Ubiquinone biosynthesis, prokaryotes, chorismate (+ polyprenyl-PP) => ubiquinol (module M00117, partly present):
Step 1: Chorismate <=> 4-Hydroxybenzoate. Reaction R01302. No gene is listed for this step.
Step 2: 4-Hydroxybenzoate + all-trans-Polyprenyl diphosphate => 4-Hydroxy-3-polyprenylbenzoate. all-trans-Polyprenyl diphosphate + 4-Hydroxybenzoate <=> 4-Hydroxy-3-polyprenylbenzoate + Diphosphate (R05000, EC 2.5.1.39). Catalysed by 4-hydroxybenzoate polyprenyltransferase: BLM15_14955.
Step 3: 4-Hydroxy-3-polyprenylbenzoate => 2-Polyprenylphenol. Reaction R04985. No gene is listed for this step.
Step 4: 2-Polyprenylphenol => 2-Polyprenyl-6-hydroxyphenol. Reaction R08768. No gene is listed for this step.
Step 5: 2-Polyprenyl-6-hydroxyphenol => 2-Polyprenyl-6-methoxyphenol. 2-Polyprenyl-6-hydroxyphenol + S-Adenosyl-L-methionine <=> 2-Polyprenyl-6-methoxyphenol + S-Adenosyl-L-homocysteine (R08769, EC 2.1.1.222). Catalysed by 2-polyprenyl-6-hydroxyphenyl methylase / 3-demethylubiquinone-9 3-methyltransferase: BLM15_10555.
Step 6: 2-Polyprenyl-6-methoxyphenol => 2-Methoxy-6-all-trans-polyprenyl-1,4-benzoquinol. 2-Polyprenyl-6-methoxyphenol + Oxygen <=> 2-Methoxy-6-all-trans-polyprenyl-1,4-benzoquinol + H2O (R12658, EC 1.14.13.-). Catalysed by 2-octaprenyl-6-methoxyphenol hydroxylase: BLM15_06345, BLM15_21490.
Step 7: 2-Methoxy-6-all-trans-polyprenyl-1,4-benzoquinol => 5-Methoxy-2-methyl-3-(all-trans-polyprenyl)benzene-1,4-diol. S-Adenosyl-L-methionine + 2-Methoxy-6-all-trans-polyprenyl-1,4-benzoquinol <=> S-Adenosyl-L-homocysteine + 5-Methoxy-2-methyl-3-(all-trans-polyprenyl)benzene-1,4-diol (R09737, EC 2.1.1.201). Catalysed by demethylmenaquinone methyltransferase / 2-methoxy-6-polyprenyl-1,4-benzoquinol methylase: BLM15_20800.
Step 8: 5-Methoxy-2-methyl-3-(all-trans-polyprenyl)benzene-1,4-diol => 3-Demethylubiquinol. Reaction R12067. No gene is listed for this step.
Step 9: 3-Demethylubiquinol => Ubiquinol. S-Adenosyl-L-methionine + 3-Demethylubiquinol <=> S-Adenosyl-L-homocysteine + Ubiquinol (R12657, EC 2.1.1.64). Catalysed by 2-polyprenyl-6-hydroxyphenyl methylase / 3-demethylubiquinone-9 3-methyltransferase: BLM15_10555.

Further reactions:
* Chorismate <=> Isochorismate (R01717, EC 5.4.4.2). Catalysed by isochorismate synthase: BLM15_10810.
* Demethylmenaquinol => Menaquinol. Demethylmenaquinol + S-Adenosyl-L-methionine <=> Menaquinol + S-Adenosyl-L-homocysteine (R09736, EC 2.1.1.163). Catalysed by demethylmenaquinone methyltransferase / 2-methoxy-6-polyprenyl-1,4-benzoquinol methylase: BLM15_20800.
* Phylloquinone => Phylloquinol. Phylloquinone + NADH + H+ <=> Phylloquinol + NAD+ (R03816, EC 1.6.5.2). Catalysed by NAD(P)H dehydrogenase (quinone): BLM15_00085, BLM15_27650; NAD(P)H dehydrogenase (quinone): BLM15_08285.
* Menaquinone => Menaquinol. Menaquinone + H+ + NADH <=> Menaquinol + NAD+ (R02964, EC 1.6.5.2). Catalysed by NAD(P)H dehydrogenase (quinone): BLM15_00085, BLM15_27650; NAD(P)H dehydrogenase (quinone): BLM15_08285.
* 3-(4-Hydroxyphenyl)pyruvate => Homogentisate. 3-(4-Hydroxyphenyl)pyruvate + Oxygen <=> Homogentisate + CO2 (R02521, EC 1.13.11.27). Catalysed by 4-hydroxyphenylpyruvate dioxygenase: BLM15_22680.
* 2-Polyprenyl-6-methoxyphenol + Oxygen <=> 2-Polyprenyl-6-methoxy-1,4-benzoquinone + H2O (R08773, EC 1.14.13.-). Catalysed by 2-octaprenyl-6-methoxyphenol hydroxylase: BLM15_06345, BLM15_21490.
* 2-Polyprenyl-6-methoxy-1,4-benzoquinone + S-Adenosyl-L-methionine <=> 2-Polyprenyl-3-methyl-6-methoxy-1,4-benzoquinone + S-Adenosyl-L-homocysteine (R08774). Catalysed by demethylmenaquinone methyltransferase / 2-methoxy-6-polyprenyl-1,4-benzoquinol methylase: BLM15_20800.
